Pantothenate and CoA biosynthesis - Brucella inopinata
KEGG pathway bio00770
Organism: Brucella inopinata (Prokaryotes > Bacteria > Alphaproteobacteria > Brucella)
The steps and any description are KEGG's general ones. This genome's genes are matched to them by orthology.
Class: Metabolism > Metabolism of cofactors and vitamins

[Coenzyme A biosynthesis, pantothenate => CoA (module M00120, complete in this genome)]
Step 1: Pantothenate => D-4'-Phosphopantothenate. ATP + Pantothenate <=> ADP + D-4'-Phosphopantothenate (R03018, EC 2.7.1.33). Catalysed by type I pantothenate kinase: coaA (BR141012304_10650).
Step 2: D-4'-Phosphopantothenate => (R)-4'-Phosphopantothenoyl-L-cysteine. CTP + D-4'-Phosphopantothenate + L-Cysteine <=> CMP + Diphosphate + (R)-4'-Phosphopantothenoyl-L-cysteine (R04231, EC 6.3.2.5). Catalysed by phosphopantothenoylcysteine decarboxylase / phosphopantothenate---cysteine ligase: coaBC (BR141012304_20846).
Step 3: (R)-4'-Phosphopantothenoyl-L-cysteine => Pantetheine 4'-phosphate. (R)-4'-Phosphopantothenoyl-L-cysteine <=> Pantetheine 4'-phosphate + CO2 (R03269, EC 4.1.1.36). Catalysed by phosphopantothenoylcysteine decarboxylase / phosphopantothenate---cysteine ligase: coaBC.
Step 4: Pantetheine 4'-phosphate <=> Dephospho-CoA. ATP + Pantetheine 4'-phosphate <=> Diphosphate + Dephospho-CoA (R03035, EC 2.7.7.3). Catalysed by pantetheine-phosphate adenylyltransferase: coaD (BR141012304_11698).
Step 5: Dephospho-CoA => CoA. ATP + Dephospho-CoA <=> ADP + CoA (R00130, EC 2.7.1.24). Catalysed by dephospho-CoA kinase: coaE (BR141012304_10666).

[Pyrimidine degradation, uracil => beta-alanine, thymine => 3-aminoisobutanoate (module M00046, complete in this genome)]
Step 1: Uracil <=> 5,6-Dihydrouracil. 5,6-Dihydrouracil + NAD+ <=> Uracil + NADH + H+ (R00977, EC 1.3.1.1). Catalysed by dihydropyrimidine dehydrogenase (NAD+) subunit PreT: BR141012304_10260; dihydropyrimidine dehydrogenase (NAD+) subunit PreA: BR141012304_10261.
Step 2: 5,6-Dihydrouracil => 3-Ureidopropionate. 5,6-Dihydrouracil + H2O <=> 3-Ureidopropionate (R02269, EC 3.5.2.2). Catalysed by dihydropyrimidinase: BR141012304_10265.
Step 3: 3-Ureidopropionate => beta-Alanine. 3-Ureidopropionate + H2O <=> beta-Alanine + CO2 + Ammonia (R00905, EC 3.5.1.6). Catalysed by beta-ureidopropionase / N-carbamoyl-L-amino-acid hydrolase: BR141012304_10264.
Step 4: New starting compound: Thymine => (R)-5,6-Dihydrothymine. (R)-5,6-Dihydrothymine + NAD+ <=> Thymine + NADH + H+ (R11026, EC 1.3.1.1). Catalysed by dihydropyrimidine dehydrogenase (NAD+) subunit PreT: BR141012304_10260; dihydropyrimidine dehydrogenase (NAD+) subunit PreA: BR141012304_10261.
Step 5: (R)-5,6-Dihydrothymine => (R)-3-Ureidoisobutyrate. (R)-5,6-Dihydrothymine + H2O <=> (R)-3-Ureidoisobutyrate (R03055, EC 3.5.2.2). Catalysed by dihydropyrimidinase: BR141012304_10265.
Step 6: (R)-3-Ureidoisobutyrate => (R)-3-Amino-2-methylpropanoate. (R)-3-Ureidoisobutyrate + H2O <=> (R)-3-Amino-2-methylpropanoate + CO2 + Ammonia (R04666, EC 3.5.1.6). Catalysed by beta-ureidopropionase / N-carbamoyl-L-amino-acid hydrolase: BR141012304_10264.

[Pantothenate biosynthesis, valine/L-aspartate => pantothenate (module M00119, partly present)]
Step 1: L-Valine <=> 3-Methyl-2-oxobutanoic acid. L-Valine + 2-Oxoglutarate <=> 3-Methyl-2-oxobutanoic acid + L-Glutamate (R01214, EC 2.6.1.42). Catalysed by branched-chain amino acid aminotransferase: BR141012304_20353.
Step 2: 3-Methyl-2-oxobutanoic acid => 2-Dehydropantoate. 5,10-Methylenetetrahydrofolate + 3-Methyl-2-oxobutanoic acid + H2O <=> Tetrahydrofolate + 2-Dehydropantoate (R01226, EC 2.1.2.11). Catalysed by 3-methyl-2-oxobutanoate hydroxymethyltransferase: panB (BR141012304_10217).
Step 3: 2-Dehydropantoate <=> (R)-Pantoate. Reaction R02472. No gene is listed for this step.
Step 4: New starting compound: L-Aspartate => beta-Alanine. Reaction R00489. No gene is listed for this step.
Step 5: (R)-Pantoate + beta-Alanine => Pantothenate. ATP + (R)-Pantoate + beta-Alanine <=> AMP + Diphosphate + Pantothenate (R02473, EC 6.3.2.1). Catalysed by pantoate--beta-alanine ligase: panC (BR141012304_10218).

[Further reactions]
  3-Aminopropanal => beta-Alanine. 3-Aminopropanal + NAD+ + H2O <=> beta-Alanine + NADH + H+ (R00904, EC 1.2.1.3). Catalysed by aldehyde dehydrogenase (NAD+): BR141012304_20349, BR141012304_20796.
  Pantetheine 4'-phosphate <=> Dephospho-CoA. Dephospho-CoA + H2O <=> Pantetheine 4'-phosphate + AMP (R03036, EC 3.6.1.9). Catalysed by nucleoside triphosphate diphosphatase: mazG (BR141012304_11671).
  CoA + Apo-[acyl-carrier protein] => Acyl-carrier protein + Adenosine 3',5'-bisphosphate. CoA + Apo-[acyl-carrier protein] <=> Adenosine 3',5'-bisphosphate + Acyl-carrier protein (R01625, EC 2.7.8.7). Catalysed by holo-[acyl-carrier protein] synthase: acpS (BR141012304_11985); enterobactin synthetase component D / holo-[acyl-carrier protein] synthase: entD (BR141012304_20991).
  Pyruvate => (S)-2-Acetolactate. (S)-2-Acetolactate + CO2 <=> 2 Pyruvate (R00226, EC 2.2.1.6). Catalysed by acetolactate synthase I/II/III large subunit: BR141012304_11321, BR141012304_20072; acetolactate synthase I/III small subunit: ilvH (BR141012304_11322).
  (S)-2-Acetolactate => (R)-2,3-Dihydroxy-3-methylbutanoate. (R)-2,3-Dihydroxy-3-methylbutanoate + NADP+ <=> (S)-2-Acetolactate + NADPH + H+ (R04439, EC 1.1.1.86). Catalysed by ketol-acid reductoisomerase: ilvC (BR141012304_11328).
  (R)-2,3-Dihydroxy-3-methylbutanoate => 3-Methyl-2-oxobutanoic acid. (R)-2,3-Dihydroxy-3-methylbutanoate <=> 3-Methyl-2-oxobutanoic acid + H2O (R04441, EC 4.2.1.9). Catalysed by dihydroxy-acid dehydratase: BR141012304_10460.
  Pantetheine => Pantetheine 4'-phosphate. ATP + Pantetheine <=> ADP + Pantetheine 4'-phosphate (R02971, EC 2.7.1.33). Catalysed by type I pantothenate kinase: coaA.
  N-((R)-Pantothenoyl)-L-cysteine => (R)-4'-Phosphopantothenoyl-L-cysteine. ATP + N-((R)-Pantothenoyl)-L-cysteine <=> ADP + (R)-4'-Phosphopantothenoyl-L-cysteine (R04391, EC 2.7.1.33). Catalysed by type I pantothenate kinase: coaA.

[Modules complete in this genome]
  Valine/isoleucine biosynthesis, pyruvate => valine / 2-oxobutanoate => isoleucine (M00019)
  Pyrimidine degradation, uracil => beta-alanine, thymine => 3-aminoisobutanoate (M00046)
  Coenzyme A biosynthesis, pantothenate => CoA (M00120)
